# Enterobacter asburiae NY3233

Carbohydrate-active enzymes of this genome, by CAZy family (locus or protein name [GenBank protein]).
Taxonomy ID: 61645
Lineage: cellular organisms; Bacteria; Pseudomonadati; Pseudomonadota; Gammaproteobacteria; Enterobacterales; Enterobacteriaceae; Enterobacter; Enterobacter cloacae complex
Glycoside Hydrolases (GH) in 59 proteins; GlycosylTransferases (GT) in 48 proteins; Polysaccharide Lyases (PL) in 1 proteins; Carbohydrate Esterases (CE) in 9 proteins; Carbohydrate-Binding Modules (CBM) in 10 proteins

GH1 (6): ACJX09_16720 [XVD85274.1]; ACJX09_18625 (BglA) [XVD85623.1]; ACJX09_00190 [XVD86460.1]; ACJX09_18000 [XVD85510.1]; ACJX09_15340 [XVD85031.1]; ACJX09_06835 [XVD87663.1]
GH2 (2): ACJX09_16125 (LacZ) [XVD85180.1]; ACJX09_04950 [XVD87326.1]
GH3 (3): ACJX09_15300 (BglX) [XVD85023.1]; ACJX09_08380 (NagZ) [XVD88596.1]; ACJX09_09465 [XVD88155.1]
GH4 (3): ACJX09_09245 [XVD88117.1]; ACJX09_00075 [XVD86438.1]; ACJX09_17015 [XVD85333.1]
GH8 (1): ACJX09_22020 (fragment) [XVD86222.1]
GH13 (5): ACJX09_02435 (TreC) [XVD86865.1]; ACJX09_11215 (TreY) [XVD88476.1]; ACJX09_13995 (AmyA) [XVD88654.1]; ACJX09_00705 [XVD86554.1]; ACJX09_11690 [XVD84367.1]
GH19 (1): ACJX09_08795 [XVD88032.1]
GH19+CBM73 (1): ACJX09_07155 [XVD87725.1]
GH20 (1): ACJX09_02455 [XVD86868.1]
GH23 (6): ACJX09_18860 (MltC) [XVD88687.1]; ACJX09_07150 (IagB) [XVD87724.1]; ACJX09_08915 [XVD88056.1]; ACJX09_17150 (MltF) [XVD85360.1]; ACJX09_13175 (EmtA) [XVD84629.1]; ACJX09_03130 (SltY) [XVD86987.1]
GH23+CBM50+CBM50 (1): ACJX09_04125 (MltD) [XVD87168.1]
GH24 (2): ACJX09_14530 [XVD84877.1]; ACJX09_01450 [XVD86686.1]
GH31 (2): ACJX09_00360 (YicI) [XVD86487.1]; ACJX09_06860 [XVD87668.1]
GH32 (1): ACJX09_11095 [XVD88453.1]
GH36 (1): ACJX09_22765 [XVD86347.1]
GH37 (2): ACJX09_13155 [XVD84625.1]; ACJX09_21940 [XVD88719.1]
GH43 (1): ACJX09_03655 [XVD87084.1]
GH73 (2): ACJX09_00710 [XVD86555.1]; ACJX09_08250 (FlgJ) [XVD87932.1]
GH77 (1): ACJX09_21460 (MalQ) [XVD86130.1]
GH102 (1): ACJX09_18395 (MltA) [XVD85586.1]
GH103 (1): ACJX09_17915 (MltB) [XVD85493.1]
GH105 (1): ACJX09_13620 [XVD84712.1]
GH108 (1): ACJX09_13080 (TssI) [XVD84612.1]
GH186 (2): ACJX09_11625 [XVD84355.1]; ACJX09_08095 (MdoG) [XVD87901.1]
GHnc (3): ACJX09_00105 [XVD86444.1]; ACJX09_23990 [XVD88854.1]; ACJX09_23685 [XVD88778.1]
GT2 (15): ACJX09_14860 [XVD84939.1]; ACJX09_21675 (ArnC) [XVD88715.1]; ACJX09_00470 [XVD86508.1]; ACJX09_23665 [XVD88774.1]; ACJX09_14965 (WcaE) [XVD84960.1]; ACJX09_00510 [XVD86516.1]; ACJX09_12370 (PgaC) [XVD84487.1]; ACJX09_05265 (PgaC) [XVD87386.1]; ACJX09_00480 [XVD86510.1]; ACJX09_14985 (WcaA) [XVD84964.1]; ACJX09_00555 [XVD86525.1]; ACJX09_19425 (PgaC) [XVD85756.1]; ACJX09_09970 [XVD88241.1]; ACJX09_21600 [XVD86156.1]; ACJX09_08100 (MdoH) [XVD87902.1]
GT4 (9): ACJX09_00550 [XVD86524.1]; ACJX09_14850 [XVD84937.1]; ACJX09_23670 [XVD88775.1]; ACJX09_23675 [XVD88776.1]; ACJX09_14910 (WcaL) [XVD84949.1]; ACJX09_00490 [XVD86512.1]; ACJX09_14940 (WcaI) [XVD84955.1]; ACJX09_14845 [XVD84936.1]; ACJX09_00485 [XVD86511.1]
GT5 (1): ACJX09_21500 (GlgA) [XVD88712.1]
GT9 (3): ACJX09_00525 (RfaF) [XVD86519.1]; ACJX09_00520 (RfaC) [XVD86518.1]; ACJX09_00495 (RfaQ) [XVD86513.1]
GT17 (1): ACJX09_13450 (fragment) [XVD88649.1]
GT19 (1): ACJX09_03975 (LpxB) [XVD87145.1]
GT20 (1): ACJX09_13760 (OtsA) [XVD84740.1]
GT26 (1): ACJX09_22310 (WecG) [XVD86266.1]
GT28 (1): ACJX09_03540 (MurG) [XVD87063.1]
GT30 (1): ACJX09_00475 (WaaA) [XVD86509.1]
GT35 (2): ACJX09_21495 (GlgP) [XVD86137.1]; ACJX09_21465 (MalP) [XVD86131.1]
GT51 (4): ACJX09_21365 (MrcA) [XVD86111.1]; ACJX09_20575 (MtgA) [XVD85968.1]; ACJX09_03820 (MrcB) [XVD87114.1]; ACJX09_17000 (PbpC) [XVD85330.1]
GT56 (1): ACJX09_22320 [XVD86268.1]
GT83 (1): ACJX09_21660 (ArnT) [XVD86167.1]
GT85 (1): ACJX09_10725 [XVD88384.1]
GT119 (2): ACJX09_06045 (MrdB) [XVD87528.1]; ACJX09_03535 (FtsW) [XVD87062.1]
GT120 (1): ACJX09_22315 (WzyE) [XVD86267.1]
GT121 (1): ACJX09_00505 [XVD86515.1]
GTnc (1): ACJX09_14975 (WcaC) [XVD84962.1]
PL5 (1): ACJX09_23275 [XVD88809.1]
CE4 (1): ACJX09_07780 (PuuE) [XVD88592.1]
CE4+GH153 (3): ACJX09_19420 (PgaB) [XVD85755.1]; ACJX09_12375 (PgaB) [XVD84488.1]; ACJX09_05270 (PgaB) [XVD87387.1]
CE8 (1): ACJX09_06550 [XVD87608.1]
CE9 (1): ACJX09_06195 (NagA) [XVD87549.1]
CE11 (2): ACJX09_03570 (LpxC) [XVD87069.1]; ACJX09_19035 (LpxC) [XVD85692.1]
CEnc (1): ACJX09_09250 (ChbG) [XVD88118.1]
CBM34+GH13 (1): ACJX09_04630 (MalZ) [XVD87264.1]
CBM48+GH13 (3): ACJX09_21510 (GlgX) [XVD86139.1]; ACJX09_11220 (GlgX) [XVD88477.1]; ACJX09_11210 (TreZ) [XVD88475.1]
CBM50 (3): ACJX09_13530 (MepM) [XVD84695.1]; ACJX09_18555 (ActS) [XVD85610.1]; ACJX09_18155 (NlpD) [XVD85539.1]
CBMnc+GH13 (1): ACJX09_21515 (GlgB) [XVD86140.1]